long-chain fatty acid activation

Organism: Coccomyxa subellipsoidea C-169
Source: CsubellipsoideaCyc 1.0 (computationally predicted pathway/genome database)

Reactions in order:
1. a long-chain fatty acid + coenzyme A + ATP => a long-chain fatty acyl-CoA + diphosphate + AMP (EC 6.2.1.3; RXN-7904)
   enzyme: acyl-CoA synthetase, encoded by 60008, 28164, 1836, 54565, 54281; evidence: computational

Genes (5): 60008, 28164, 1836, 54565, 54281

Identifier: PWY-5143
Synonyms: long-chain acyl-CoA synthetase pathway
Pathway class: Fatty Acid and Lipid Biosynthesis; Metabolite Activation
Linked pathways: a long-chain fatty acyl-CoA -> diacylglycerol and triacylglycerol biosynthesis -> sphingolipid biosynthesis (plants) -> very long chain fatty acid biosynthesis I; a long-chain fatty acid -> triacylglycerol degradation -> acyl-ACP thioesterase pathway
Evidence: computational

Summary:
Supporting evidence for this pathway in Coccomyxa subellipsoidea C-169: This pathway is on the list of Common Viridiplantae Pathways, which includes pathways that are thought to be present in all or most Viridiplantae species including algae. 

Summary from MetaCyc:

Fatty acids are often found in the cell in the activated form of an acyl-coA. Acyl-CoAs are used in the biosynthesis of many cellular products and components. In plants they are involved in the biosynthesis of membrane lipids, seed storage lipids, wax, cutins and suberin.

Intracellular membranes are generally barriers for acyl-CoAs, preventing their movement within the cell. To circumvent this limitation, fatty acids are transported in their free form, and converted to acyl-CoAs while crossing the membrane by the enzymes acyl-CoA synthetases (ACS). These enzymes catalyze the esterification of fatty acids into the CoA thioesters concomitant with transport. In plant cells, ACS activity has been detected in plastids, oil bodies, peroxisomes, mitochondria, and the ER.

The activated fatty-CoAs can be hydrolyzed back to free acids (see acyl-CoA hydrolysis).

The Arabidopsis genome contains nine functional genes encoding long-chain acyl-CoA synthetase - AT2G47240, AT1G49430, AT1G64400, AT4G23850, AT4G11030, AT3G05970, AT5G27600, AT2G04350 and AT1G77590 [PMID 12177484]. Genetic and biochemical evidence have sorted the physiological roles of some of them.

The plastidial AT1G77590 contributes to the activation of de novo synthesized fatty acids during their exporting from the chloroplast [PMID 12177483]. AT3G05970 and AT5G27600 are peroxisome-localized and are involved in fatty acids β-oxidation (fatty acid β-oxidation II (peroxisome)) in the peroxisome [PMID 12366803]. AT1G49430 is required for cutin biosynthesis, where it was shown to activate the cutin monomer 16-hydroxypalmitate [PMID 14973169].
